ecMitoYeast_batch (mitoYeast-GEM): Biosynthesis of secondary metabolites (part 3 of 8)
Organism: Saccharomyces cerevisiae S288C
1115 reactions and 292 genes.

361. glycine-cleavage complex (lipoylprotein) (No1) (r_0507No1)
   S(8)-aminomethyldihydrolipoylprotein + THF + 1.6898e-07 holo_prot_P39726 + 1.6898e-07 holo_prot_P09624 + 1.6898e-07 holo_prot_P48015 + 1.6898e-07 holo_prot_P49095 -> 5,10-methylenetetrahydrofolate + ammonium + dihydrolipoylprotein  (mitochondrion)
   Genes: GCV3 [YAL044C] and GCV1 [YDR019C] and LPD1 [YFL018C] and GCV2 [YMR189W]

362. glycine-cleavage complex (lipoylprotein) (No1) (r_0508No1)
   dihydrolipoylprotein + NAD + 1.6898e-07 holo_prot_P39726 + 1.6898e-07 holo_prot_P09624 + 1.6898e-07 holo_prot_P48015 + 1.6898e-07 holo_prot_P49095 -> H+ + lipoylprotein + NADH  (mitochondrion)
   Genes: GCV3 [YAL044C] and GCV1 [YDR019C] and LPD1 [YFL018C] and GCV2 [YMR189W]

363. glycine-cleavage complex (lipoamide) (No2) (r_0505No2)
   9.992e-06 holo_prot_P19262 + 9.992e-06 holo_prot_P09624 + 9.992e-06 holo_prot_P20967 + pmet_r_0505 -> H+ + lipoamide + NADH  (mitochondrion)
   Genes: KGD2 [YDR148C] and LPD1 [YFL018C] and KGD1 [YIL125W]

364. succinate-CoA ligase (ADP-forming) (No1) (r_1022No1)
   ADP + phosphate + succinyl-CoA + 1.382e-06 holo_prot_P53312 + 1.382e-06 holo_prot_P53598 -> ATP + CoA + succinate  (mitochondrion)
   Genes: LSC2 [YGR244C] and LSC1 [YOR142W]

365. succinate dehydrogenase (ubiquinone-6) (arm) (arm_r_1021)
   succinate [mitochondrion] + ubiquinone-6 [mitochondrial membrane] -> pmet_r_1021 [mitochondrion]
   Genes: (SDH4 [YDR178W] and SDH9 [YJL045W] and SDH3 [YKL141W] and SDH2 [YLL041C]) or (SDH4 [YDR178W] and SDH3 [YKL141W] and SDH1 [YKL148C] and SDH2 [YLL041C]) or (SHH4 [YLR164W] and SDH9 [YJL045W] and SDH3 [YKL141W] and SDH2 [YLL041C])

366. succinate dehydrogenase (ubiquinone-6) (No1) (r_1021No1)
   1.6633e-06 holo_prot_P21801 [mitochondrial membrane] + 1.6633e-06 holo_prot_P33421 [mitochondrial membrane] + 1.6633e-06 holo_prot_P37298 [mitochondrial membrane] + 1.6633e-06 holo_prot_P47052 [mitochondrial membrane] + pmet_r_1021 [mitochondrion] -> fumarate [mitochondrion] + ubiquinol-6 [mitochondrial membrane]
   Genes: SDH4 [YDR178W] and SDH9 [YJL045W] and SDH3 [YKL141W] and SDH2 [YLL041C]

367. fumarase (No1) (r_0451No1)
   fumarate + H2O + 2.6838e-07 holo_prot_P08417 -> (S)-malate  (mitochondrion)
   Genes: FUM1 [YPL262W]

368. malate dehydrogenase (No1) (r_0713No1)
   (S)-malate + NAD + 1.4589e-06 holo_prot_P17505 -> H+ + NADH + oxaloacetate  (mitochondrion)
   Genes: MDH1 [YKL085W]

369. 2-methylcitrate synthase (No1) (r_0028No1)
   H2O + oxaloacetate + propionyl-CoA + 1.9659e-06 holo_prot_P43635 -> 2-methylcitrate + CoA + H+  (mitochondrion)
   Genes: CIT3 [YPR001W]

370. citrate synthase (arm) (arm_r_0300)
   acetyl-CoA + H2O + oxaloacetate -> pmet_r_0300  (mitochondrion)
   Genes: CIT1 [YNR001C] or CIT3 [YPR001W]

371. citrate synthase (No1) (r_0300No1)
   1.9659e-06 holo_prot_P00890 + pmet_r_0300 -> citrate + CoA + H+  (mitochondrion)
   Genes: CIT1 [YNR001C]

372. citrate to cis-aconitate(3-) (No1) (r_0302No1)
   citrate + 1.9384e-06 holo_prot_P19414 -> cis-aconitate + H2O  (mitochondrion)
   Genes: ACO1 [YLR304C]

373. cis-aconitate(3-) to isocitrate (No1) (r_0280No1)
   cis-aconitate + H2O + 1.9384e-06 holo_prot_P19414 -> isocitrate  (mitochondrion)
   Genes: ACO1 [YLR304C]

374. isocitrate dehydrogenase (NAD+) (No1) (r_0658No1)
   isocitrate + NAD + 9.2593e-06 holo_prot_P28241 + 9.2593e-06 holo_prot_P28834 -> 2-oxoglutarate + CO2 + NADH  (mitochondrion)
   Genes: IDH1 [YNL037C] and IDH2 [YOR136W]

375. valine transaminase, mitochondiral (No1) (r_1088No1)
   2-oxoglutarate + L-valine + 2.2474e-07 holo_prot_P38891 -> 3-methyl-2-oxobutanoate + L-glutamate  (mitochondrion)
   Genes: BAT1 [YHR208W]

376. 2-isopropylmalate synthase (arm) (arm_r_0025)
   3-methyl-2-oxobutanoate + acetyl-CoA + H2O -> pmet_r_0025  (mitochondrion)
   Genes: LEU4 [YNL104C] or LEU9 [YOR108W]

377. 2-isopropylmalate synthase (No1) (r_0025No1)
   2.0143e-05 holo_prot_P06208 + pmet_r_0025 -> 2-isopropylmalate + CoA + H+  (mitochondrion)
   Genes: LEU4 [YNL104C]

378. 2-isopropylmalate synthase (No2) (r_0025No2)
   2.0143e-05 holo_prot_Q12166 + pmet_r_0025 -> 2-isopropylmalate + CoA + H+  (mitochondrion)
   Genes: LEU9 [YOR108W]

379. valine transaminase, mitochondiral (reversible) (No1) (r_1088_REVNo1)
   3-methyl-2-oxobutanoate + L-glutamate + 2.584e-07 holo_prot_P38891 -> 2-oxoglutarate + L-valine  (mitochondrion)
   Genes: BAT1 [YHR208W]

380. glutamyl-tRNA synthetase (No1) (r_0480No1)
   ATP + L-glutamate + tRNA(Glu) + 0.00019984 holo_prot_P48525 -> AMP + diphosphate + Glu-tRNA(Glu)  (mitochondrion)
   Genes: MSE1 [YOL033W]

381. N-acteylglutamate synthase (arm) (arm_r_0761)
   acetyl-CoA + L-glutamate -> pmet_r_0761  (mitochondrion)
   Genes: ARG2 [YJL071W] or ARG7 [YMR062C]

382. N-acteylglutamate synthase (No1) (r_0761No1)
   0.0012626 holo_prot_P40360 + pmet_r_0761 -> CoA + H+ + N-acetyl-L-glutamate  (mitochondrion)
   Genes: ARG2 [YJL071W]

383. acetylglutamate kinase (No1) (r_0115No1)
   ATP + N-acetyl-L-glutamate + 3.6075e-05 holo_prot_Q01217 -> ADP + N-acetyl-L-gamma-glutamyl phosphate  (mitochondrion)
   Genes: ARG56 [YER069W]

384. N-acetyl-g-glutamyl-phosphate reductase (No1) (r_0759No1)
   H+ + N-acetyl-L-gamma-glutamyl phosphate + NADPH + 3.6075e-05 holo_prot_Q01217 -> 2-acetamido-5-oxopentanoate + NADP(+) + phosphate  (mitochondrion)
   Genes: ARG56 [YER069W]

385. aldehyde dehydrogenase (acetylaldehyde, NADP) (arm) (arm_r_0175)
   acetaldehyde + H2O + NADP(+) -> pmet_r_0175  (mitochondrion)
   Genes: ALD5 [YER073W] or ALD4 [YOR374W]

386. aldehyde dehydrogenase (acetylaldehyde, NADP) (No1) (r_0175No1)
   7.7375e-06 holo_prot_P40047 + pmet_r_0175 -> acetate + 2 H+ + NADPH  (mitochondrion)
   Genes: ALD5 [YER073W]

387. acetyl-CoA synthetase (No1) (r_0113No1)
   acetate [mitochondrion] + ATP [mitochondrion] + CoA [mitochondrion] + 4.4516e-06 holo_prot_Q01574 [mitochondrial membrane] -> acetyl-CoA [mitochondrion] + AMP [mitochondrion] + diphosphate [mitochondrion]
   Genes: ACS1 [YAL054C]

388. acetyl-Coa carboxylase (No1) (r_0108No1)
   acetyl-CoA + ATP + bicarbonate + 2.354e-05 holo_prot_P32874 -> ADP + H+ + malonyl-CoA + phosphate  (mitochondrion)
   Genes: HFA1 [YMR207C]

389. aldehyde dehydrogenase (acetylaldehyde, NADP) (No2) (r_0175No2)
   7.7375e-06 holo_prot_P46367 + pmet_r_0175 -> acetate + 2 H+ + NADPH  (mitochondrion)
   Genes: ALD4 [YOR374W]

390. aldehyde dehydrogenase (indole-3-acetaldehyde, NADP) (arm) (arm_r_0178)
   H2O + indol-3-ylacetaldehyde + NADP(+) -> pmet_r_0178  (mitochondrion)
   Genes: ALD5 [YER073W] or ALD4 [YOR374W]

391. aldehyde dehydrogenase (indole-3-acetaldehyde, NADP) (No1) (r_0178No1)
   3.9085e-06 holo_prot_P40047 + pmet_r_0178 -> 2 H+ + indole-3-acetate + NADPH  (mitochondrion)
   Genes: ALD5 [YER073W]

392. aldehyde dehydrogenase (indole-3-acetaldehyde, NADP) (No2) (r_0178No2)
   3.9085e-06 holo_prot_P46367 + pmet_r_0178 -> 2 H+ + indole-3-acetate + NADPH  (mitochondrion)
   Genes: ALD4 [YOR374W]

393. isocitrate dehydrogenase (No1) (r_2131No1)
   isocitrate + NADP(+) + 9.9206e-06 holo_prot_P21954 -> 2-oxoglutarate + CO2 + NADPH  (mitochondrion)
   Genes: IDP1 [YDL066W]

394. N-acteylglutamate synthase (reversible) (arm) (arm_r_0761_REV)
   CoA + H+ + N-acetyl-L-glutamate -> pmet_r_0761_REV  (mitochondrion)
   Genes: ARG2 [YJL071W] or ARG7 [YMR062C]

395. N-acteylglutamate synthase (reversible) (No1) (r_0761_REVNo1)
   0.00035613 holo_prot_P40360 + pmet_r_0761_REV -> acetyl-CoA + L-glutamate  (mitochondrion)
   Genes: ARG2 [YJL071W]

396. ornithine transacetylase (No1) (r_0818No1)
   L-glutamate + N(2)-acetyl-L-ornithine + 1.58329e-05 holo_prot_Q04728 -> N-acetyl-L-glutamate + ornithine  (mitochondrion)
   Genes: ARG7 [YMR062C]

397. N-acteylglutamate synthase (reversible) (No2) (r_0761_REVNo2)
   1.3291e-05 holo_prot_Q04728 + pmet_r_0761_REV -> acetyl-CoA + L-glutamate  (mitochondrion)
   Genes: ARG7 [YMR062C]

398. N-acteylglutamate synthase (No2) (r_0761No2)
   0.0012626 holo_prot_Q04728 + pmet_r_0761 -> CoA + H+ + N-acetyl-L-glutamate  (mitochondrion)
   Genes: ARG7 [YMR062C]

399. cis-aconitate(3-) to isocitrate (reversible) (No1) (r_0280_REVNo1)
   isocitrate + 1.9384e-06 holo_prot_P19414 -> cis-aconitate + H2O  (mitochondrion)
   Genes: ACO1 [YLR304C]

400. citrate to cis-aconitate(3-) (reversible) (No1) (r_0302_REVNo1)
   cis-aconitate + H2O + 1.9384e-06 holo_prot_P19414 -> citrate  (mitochondrion)
   Genes: ACO1 [YLR304C]

401. citrate synthase (No2) (r_0300No2)
   1.9659e-06 holo_prot_P43635 + pmet_r_0300 -> citrate + CoA + H+  (mitochondrion)
   Genes: CIT3 [YPR001W]

402. malate dehydrogenase (reversible) (No1) (r_0713_REVNo1)
   H+ + NADH + oxaloacetate + 1.4589e-06 holo_prot_P17505 -> (S)-malate + NAD  (mitochondrion)
   Genes: MDH1 [YKL085W]

403. fumarase (reversible) (No1) (r_0451_REVNo1)
   (S)-malate + 2.6838e-07 holo_prot_P08417 -> fumarate + H2O  (mitochondrion)
   Genes: FUM1 [YPL262W]

404. succinate dehydrogenase (ubiquinone-6) (reversible) (arm) (arm_r_1021_REV)
   fumarate [mitochondrion] + ubiquinol-6 [mitochondrial membrane] -> pmet_r_1021_REV [mitochondrion]
   Genes: (SDH4 [YDR178W] and SDH9 [YJL045W] and SDH3 [YKL141W] and SDH2 [YLL041C]) or (SDH4 [YDR178W] and SDH3 [YKL141W] and SDH1 [YKL148C] and SDH2 [YLL041C]) or (SHH4 [YLR164W] and SDH9 [YJL045W] and SDH3 [YKL141W] and SDH2 [YLL041C])

405. succinate dehydrogenase (ubiquinone-6) (reversible) (No1) (r_1021_REVNo1)
   3.4897e-06 holo_prot_P21801 [mitochondrial membrane] + 3.4897e-06 holo_prot_P33421 [mitochondrial membrane] + 3.4897e-06 holo_prot_P37298 [mitochondrial membrane] + 3.4897e-06 holo_prot_P47052 [mitochondrial membrane] + pmet_r_1021_REV [mitochondrion] -> succinate [mitochondrion] + ubiquinone-6 [mitochondrial membrane]
   Genes: SDH4 [YDR178W] and SDH9 [YJL045W] and SDH3 [YKL141W] and SDH2 [YLL041C]

406. succinate dehydrogenase (ubiquinone-6) (reversible) (No2) (r_1021_REVNo2)
   3.4897e-06 holo_prot_P21801 [mitochondrial membrane] + 3.4897e-06 holo_prot_P33421 [mitochondrial membrane] + 3.4897e-06 holo_prot_P37298 [mitochondrial membrane] + 3.4897e-06 holo_prot_Q00711 [mitochondrial membrane] + pmet_r_1021_REV [mitochondrion] -> succinate [mitochondrion] + ubiquinone-6 [mitochondrial membrane]
   Genes: SDH4 [YDR178W] and SDH3 [YKL141W] and SDH1 [YKL148C] and SDH2 [YLL041C]

407. succinate dehydrogenase (ubiquinone-6) (reversible) (No3) (r_1021_REVNo3)
   3.4897e-06 holo_prot_P21801 [mitochondrial membrane] + 3.4897e-06 holo_prot_P33421 [mitochondrial membrane] + 3.4897e-06 holo_prot_P47052 [mitochondrial membrane] + 3.4897e-06 holo_prot_Q06236 [mitochondrial membrane] + pmet_r_1021_REV [mitochondrion] -> succinate [mitochondrion] + ubiquinone-6 [mitochondrial membrane]
   Genes: SHH4 [YLR164W] and SDH9 [YJL045W] and SDH3 [YKL141W] and SDH2 [YLL041C]

408. succinate dehydrogenase (ubiquinone-6) (No2) (r_1021No2)
   1.6633e-06 holo_prot_P21801 [mitochondrial membrane] + 1.6633e-06 holo_prot_P33421 [mitochondrial membrane] + 1.6633e-06 holo_prot_P37298 [mitochondrial membrane] + 1.6633e-06 holo_prot_Q00711 [mitochondrial membrane] + pmet_r_1021 [mitochondrion] -> fumarate [mitochondrion] + ubiquinol-6 [mitochondrial membrane]
   Genes: SDH4 [YDR178W] and SDH3 [YKL141W] and SDH1 [YKL148C] and SDH2 [YLL041C]

409. succinate dehydrogenase (ubiquinone-6) (No3) (r_1021No3)
   1.6633e-06 holo_prot_P21801 [mitochondrial membrane] + 1.6633e-06 holo_prot_P33421 [mitochondrial membrane] + 1.6633e-06 holo_prot_P47052 [mitochondrial membrane] + 1.6633e-06 holo_prot_Q06236 [mitochondrial membrane] + pmet_r_1021 [mitochondrion] -> fumarate [mitochondrion] + ubiquinol-6 [mitochondrial membrane]
   Genes: SHH4 [YLR164W] and SDH9 [YJL045W] and SDH3 [YKL141W] and SDH2 [YLL041C]

410. 4-hydroxy-L-threonine synthase (No1) (r_0069No1)
   4-(phosphonooxy)-L-threonine + H2O + 7.9365e-05 holo_prot_P16120 -> 4-hydroxy-L-threonine + phosphate  (cytoplasm)
   Genes: THR4 [YCR053W]

411. acetyl-CoA C-acyltransferase (palmitoyl-CoA) (No1) (r_0100No1)
   3-oxooctadecanoyl-CoA [peroxisome] + CoA [peroxisome] + 1.8769e-05 holo_prot_P27796 [cytoplasm] -> acetyl-CoA [peroxisome] + palmitoyl-CoA [peroxisome]
   Genes: POT1 [YIL160C]

412. citrate synthase, peroxisomal (No1) (r_0301No1)
   acetyl-CoA [peroxisome] + H2O [peroxisome] + oxaloacetate [peroxisome] + 2.4802e-05 holo_prot_P08679 [cytoplasm] -> citrate [peroxisome] + CoA [peroxisome] + H+ [peroxisome]
   Genes: CIT2 [YCR005C]

413. malate synthase (No1) (r_0717No1)
   acetyl-CoA [peroxisome] + glyoxylate [peroxisome] + H2O [peroxisome] + 1.4468e-05 holo_prot_P30952 [cytoplasm] -> (S)-malate [peroxisome] + CoA [peroxisome] + H+ [peroxisome]
   Genes: MLS1 [YNL117W]

414. malate dehydrogenase, peroxisomal (No1) (r_0715No1)
   (S)-malate [peroxisome] + NAD [peroxisome] + 1.5432e-05 holo_prot_P32419 [cytoplasm] -> H+ [peroxisome] + NADH [peroxisome] + oxaloacetate [peroxisome]
   Genes: MDH3 [YDL078C]

415. aspartate transaminase (reversible) (No1) (r_0218_REVNo1)
   L-glutamate [peroxisome] + oxaloacetate [peroxisome] + 4.8393e-07 holo_prot_P23542 [cytoplasm] -> 2-oxoglutarate [peroxisome] + L-aspartate [peroxisome]
   Genes: AAT2 [YLR027C]

416. aspartate transaminase (No1) (r_0218No1)
   2-oxoglutarate [peroxisome] + L-aspartate [peroxisome] + 8.6266e-07 holo_prot_P23542 [cytoplasm] -> L-glutamate [peroxisome] + oxaloacetate [peroxisome]
   Genes: AAT2 [YLR027C]

417. tyrosine transaminase (No1) (r_1065No1)
   3-(4-hydroxyphenyl)pyruvate [peroxisome] + L-glutamate [peroxisome] + 4.1459e-07 holo_prot_P23542 [cytoplasm] -> 2-oxoglutarate [peroxisome] + L-tyrosine [peroxisome]
   Genes: AAT2 [YLR027C]

418. L-erythro-4-hydroxyglutamate:2-oxoglutarate aminotransferase (No1) (r_0683No1)
   2-oxoglutarate [peroxisome] + erythro-4-hydroxy-L-glutamic acid [peroxisome] + 8.6266e-07 holo_prot_P23542 [cytoplasm] -> 4-hydroxy-2-oxoglutarate [peroxisome] + L-glutamate [peroxisome]
   Genes: AAT2 [YLR027C]

419. malate dehydrogenase, peroxisomal (reversible) (No1) (r_0715_REVNo1)
   H+ [peroxisome] + NADH [peroxisome] + oxaloacetate [peroxisome] + 3.2413e-08 holo_prot_P32419 [cytoplasm] -> (S)-malate [peroxisome] + NAD [peroxisome]
   Genes: MDH3 [YDL078C]

420. acyl-CoA oxidase (hexadecanoyl-CoA) (No1) (r_0123No1)
   oxygen [peroxisome] + palmitoyl-CoA [peroxisome] + 3.5613e-06 holo_prot_P13711 [cytoplasm] -> hexadec-2-enoyl-CoA [peroxisome] + hydrogen peroxide [peroxisome]
   Genes: POX1 [YGL205W]

421. peroxisomal acyl-CoA thioesterase (No1) (r_0847No1)
   H2O [peroxisome] + palmitoyl-CoA [peroxisome] + 0.0075075 holo_prot_P41903 [cytoplasm] -> CoA [peroxisome] + H+ [peroxisome] + palmitate [peroxisome]
   Genes: TES1 [YJR019C]

422. acetyl-CoA C-acyltransferase (tetracosanoyl-CoA) (No1) (r_0101No1)
   3-oxohexacosanoyl-CoA [peroxisome] + CoA [peroxisome] + 1.8769e-05 holo_prot_P27796 [cytoplasm] -> acetyl-CoA [peroxisome] + tetracosanoyl-CoA [peroxisome]
   Genes: POT1 [YIL160C]

423. acyl-CoA oxidase (tetracosanoyl-CoA) (No1) (r_2241No1)
   oxygen [peroxisome] + tetracosanoyl-CoA [peroxisome] + 3.2337e-05 holo_prot_P13711 [cytoplasm] -> hydrogen peroxide [peroxisome] + trans-tetracos-2-enoyl-CoA [peroxisome]
   Genes: POX1 [YGL205W]

424. acetyl-CoA C-acyltransferase (myristoyl-CoA) (No1) (r_0102No1)
   3-oxopalmitoyl-CoA [peroxisome] + CoA [peroxisome] + 1.8769e-05 holo_prot_P27796 [cytoplasm] -> acetyl-CoA [peroxisome] + myristoyl-CoA [peroxisome]
   Genes: POT1 [YIL160C]

425. acyl-CoA oxidase (tetradecanoyl-CoA) (No1) (r_0125No1)
   myristoyl-CoA [peroxisome] + oxygen [peroxisome] + 3.2337e-05 holo_prot_P13711 [cytoplasm] -> hydrogen peroxide [peroxisome] + trans-tetradec-2-enoyl-CoA [peroxisome]
   Genes: POX1 [YGL205W]

426. peroxisomal acyl-CoA thioesterase (No1) (r_0848No1)
   H2O [peroxisome] + myristoyl-CoA [peroxisome] + 3.1214e-06 holo_prot_P41903 [cytoplasm] -> CoA [peroxisome] + H+ [peroxisome] + myristate [peroxisome]
   Genes: TES1 [YJR019C]

427. acetyl-CoA C-acyltransferase (lauroyl-CoA) (No1) (r_0105No1)
   3-oxotetradecanoyl-CoA [peroxisome] + CoA [peroxisome] + 1.8769e-05 holo_prot_P27796 [cytoplasm] -> acetyl-CoA [peroxisome] + lauroyl-CoA [peroxisome]
   Genes: POT1 [YIL160C]

428. acyl-CoA oxidase (dodecanoyl-CoA) (No1) (r_0121No1)
   lauroyl-CoA [peroxisome] + oxygen [peroxisome] + 3.2337e-05 holo_prot_P13711 [cytoplasm] -> hydrogen peroxide [peroxisome] + trans-dodec-2-enoyl-CoA [peroxisome]
   Genes: POX1 [YGL205W]

429. peroxisomal acyl-CoA thioesterase (No1) (r_0845No1)
   H2O [peroxisome] + lauroyl-CoA [peroxisome] + 2.7421e-05 holo_prot_P41903 [cytoplasm] -> CoA [peroxisome] + H+ [peroxisome] + laurate [peroxisome]
   Genes: TES1 [YJR019C]

430. acetyl-CoA C-acyltransferase (octanoyl-CoA) (No1) (r_0106No1)
   3-oxodecanoyl-CoA [peroxisome] + CoA [peroxisome] + 1.8769e-05 holo_prot_P27796 [cytoplasm] -> acetyl-CoA [peroxisome] + octanoyl-CoA [peroxisome]
   Genes: POT1 [YIL160C]

431. peroxisomal acyl-CoA thioesterase (No1) (r_0850No1)
   H2O [peroxisome] + octanoyl-CoA [peroxisome] + 3.1214e-06 holo_prot_P41903 [cytoplasm] -> CoA [peroxisome] + H+ [peroxisome] + octanoate [peroxisome]
   Genes: TES1 [YJR019C]

432. acyl-CoA oxidase (octanoyl-CoA) (No1) (r_2238No1)
   octanoyl-CoA [peroxisome] + oxygen [peroxisome] + 8.0051e-05 holo_prot_P13711 [cytoplasm] -> hydrogen peroxide [peroxisome] + trans-oct-2-enoyl-CoA [peroxisome]
   Genes: POX1 [YGL205W]

433. acetyl-CoA C-acyltransferase (decanoyl-CoA) (No1) (r_0107No1)
   3-oxolauroyl-CoA [peroxisome] + CoA [peroxisome] + 1.8769e-05 holo_prot_P27796 [cytoplasm] -> acetyl-CoA [peroxisome] + decanoyl-CoA [peroxisome]
   Genes: POT1 [YIL160C]

434. acyl-CoA oxidase (decanoyl-CoA) (No1) (r_0120No1)
   decanoyl-CoA [peroxisome] + oxygen [peroxisome] + 0.00018155 holo_prot_P13711 [cytoplasm] -> hydrogen peroxide [peroxisome] + trans-dec-2-enoyl-CoA [peroxisome]
   Genes: POX1 [YGL205W]

435. peroxisomal acyl-CoA thioesterase (No1) (r_0844No1)
   decanoyl-CoA [peroxisome] + H2O [peroxisome] + 3.1214e-06 holo_prot_P41903 [cytoplasm] -> CoA [peroxisome] + decanoate [peroxisome] + H+ [peroxisome]
   Genes: TES1 [YJR019C]

436. acetyl-CoA synthetase nuclear (No1) (r_0114No1)
   acetate [nucleus] + ATP [nucleus] + CoA [nucleus] + 4.4516e-06 holo_prot_P52910 [cytoplasm] -> acetyl-CoA [nucleus] + AMP [nucleus] + diphosphate [nucleus]
   Genes: ACS2 [YLR153C]

437. acyl-CoA oxidase (hexacosanoyl-CoA) (No1) (r_0122No1)
   hexacosanoyl-CoA [peroxisome] + oxygen [peroxisome] + 3.2337e-05 holo_prot_P13711 [cytoplasm] -> hydrogen peroxide [peroxisome] + trans-hexacos-2-enoyl-CoA [peroxisome]
   Genes: POX1 [YGL205W]

438. adenosine monophosphate deaminase (No1) (r_0143No1)
   AMP + H+ + H2O + 5.8492e-07 holo_prot_P15274 -> ammonium + IMP  (cytoplasm)
   Genes: AMD1 [YML035C]

439. adenylate kinase (arm) (arm_r_0148)
   AMP + ATP -> pmet_r_0148  (cytoplasm)
   Genes: FAP7 [YDL166C] or ADK1 [YDR226W]

440. adenylate kinase (No1) (r_0148No1)
   5.5556e-06 holo_prot_Q12055 + pmet_r_0148 -> 2 ADP  (cytoplasm)
   Genes: FAP7 [YDL166C]

441. adenylate kinase (No2) (r_0148No2)
   5.5556e-06 holo_prot_P07170 + pmet_r_0148 -> 2 ADP  (cytoplasm)
   Genes: ADK1 [YDR226W]

442. adenylate kinase (GTP) (No1) (r_0150No1)
   AMP + GTP + 2.3742e-06 holo_prot_P26364 -> ADP + GDP  (mitochondrion)
   Genes: ADK2 [YER170W]

443. mitochondrial alcohol dehydrogenase (arm) (arm_r_0165)
   acetaldehyde + H+ + NADH -> pmet_r_0165  (mitochondrion)
   Genes: ADH4 [YGL256W] or ADH3 [YMR083W]

444. mitochondrial alcohol dehydrogenase (No1) (r_0165No1)
   3.0864e-07 holo_prot_P10127 + pmet_r_0165 -> ethanol + NAD  (mitochondrion)
   Genes: ADH4 [YGL256W]

445. mitochondrial alcohol dehydrogenase (No2) (r_0165No2)
   9.8155e-07 holo_prot_P07246 + pmet_r_0165 -> ethanol + NAD  (mitochondrion)
   Genes: ADH3 [YMR083W]

446. aldehyde dehydrogenase (2-methylbutanol, NAD) (arm) (arm_r_0167)
   2-methylbutanal + H+ + NADH -> pmet_r_0167  (mitochondrion)
   Genes: ADH4 [YGL256W] or ADH3 [YMR083W]

447. aldehyde dehydrogenase (2-methylbutanol, NAD) (No1) (r_0167No1)
   3.0864e-07 holo_prot_P10127 + pmet_r_0167 -> 2-methylbutanol + NAD  (mitochondrion)
   Genes: ADH4 [YGL256W]

448. aldehyde dehydrogenase (2-methylbutanol, NAD) (No2) (r_0167No2)
   3.1281e-05 holo_prot_P07246 + pmet_r_0167 -> 2-methylbutanol + NAD  (mitochondrion)
   Genes: ADH3 [YMR083W]

449. aldehyde dehydrogenase (2-phenylethanol, NAD) (arm) (arm_r_0169)
   H+ + NADH + phenylacetaldehyde -> pmet_r_0169  (cytoplasm)
   Genes: ADH5 [YBR145W] or SFA1 [YDL168W] or ADH1 [YOL086C]

450. aldehyde dehydrogenase (2-phenylethanol, NAD) (No1) (r_0169No1)
   3.1281e-05 holo_prot_P38113 + pmet_r_0169 -> 2-phenylethanol + NAD  (cytoplasm)
   Genes: ADH5 [YBR145W]

451. aldehyde dehydrogenase (2-phenylethanol, NAD) (No2) (r_0169No2)
   8.0515e-06 holo_prot_P32771 + pmet_r_0169 -> 2-phenylethanol + NAD  (cytoplasm)
   Genes: SFA1 [YDL168W]

452. aldehyde dehydrogenase (2-phenylethanol, NAD) (No3) (r_0169No3)
   3.0864e-07 holo_prot_P00330 + pmet_r_0169 -> 2-phenylethanol + NAD  (cytoplasm)
   Genes: ADH1 [YOL086C]

453. aldehyde dehydrogenase (2-phenylethanol, NAD) (arm) (arm_r_0170)
   H+ + NADH + phenylacetaldehyde -> pmet_r_0170  (mitochondrion)
   Genes: ADH4 [YGL256W] or ADH3 [YMR083W]

454. aldehyde dehydrogenase (2-phenylethanol, NAD) (No1) (r_0170No1)
   3.0864e-07 holo_prot_P10127 + pmet_r_0170 -> 2-phenylethanol + NAD  (mitochondrion)
   Genes: ADH4 [YGL256W]

455. aldehyde dehydrogenase (2-phenylethanol, NAD) (No2) (r_0170No2)
   3.1281e-05 holo_prot_P07246 + pmet_r_0170 -> 2-phenylethanol + NAD  (mitochondrion)
   Genes: ADH3 [YMR083W]

456. aldehyde dehydrogenase (2-phenylethanol, NADP) (arm) (arm_r_0171)
   H+ + NADPH + phenylacetaldehyde -> pmet_r_0171  (cytoplasm)
   Genes: ADH7 [YCR105W] or ADH6 [YMR318C]

457. aldehyde dehydrogenase (2-phenylethanol, NADP) (No1) (r_0171No1)
   4.2735e-05 holo_prot_P25377 + pmet_r_0171 -> 2-phenylethanol + NADP(+)  (cytoplasm)
   Genes: ADH7 [YCR105W]

458. aldehyde dehydrogenase (2-phenylethanol, NADP) (No2) (r_0171No2)
   3.0864e-07 holo_prot_Q04894 + pmet_r_0171 -> 2-phenylethanol + NADP(+)  (cytoplasm)
   Genes: ADH6 [YMR318C]

459. aldehyde dehydrogenase (3-aminopropanal, NAD) (arm) (arm_r_0172)
   3-aminopropanal + H2O + NAD -> pmet_r_0172  (cytoplasm)
   Genes: HFD1 [YMR110C] or ALD3 [YMR169C] or ALD2 [YMR170C]

460. aldehyde dehydrogenase (3-aminopropanal, NAD) (No1) (r_0172No1)
   4.1152e-06 holo_prot_Q04458 + pmet_r_0172 -> beta-alanine + 2 H+ + NADH  (cytoplasm)
   Genes: HFD1 [YMR110C]

461. aldehyde dehydrogenase (3-aminopropanal, NAD) (No2) (r_0172No2)
   4.1152e-06 holo_prot_P54114 + pmet_r_0172 -> beta-alanine + 2 H+ + NADH  (cytoplasm)
   Genes: ALD3 [YMR169C]

462. aldehyde dehydrogenase (3-aminopropanal, NAD) (No3) (r_0172No3)
   8.7627e-06 holo_prot_P47771 + pmet_r_0172 -> beta-alanine + 2 H+ + NADH  (cytoplasm)
   Genes: ALD2 [YMR170C]

463. aldehyde dehydrogenase (acetylaldehyde, NAD) (No1) (r_0174No1)
   acetaldehyde + H2O + NAD + 7.7375e-06 holo_prot_P46367 -> acetate + 2 H+ + NADH  (mitochondrion)
   Genes: ALD4 [YOR374W]

464. aldehyde dehydrogenase (indole-3-acetaldehyde, NAD) (No1) (r_0176No1)
   H2O + indol-3-ylacetaldehyde + NAD + 3.9085e-06 holo_prot_P46367 -> 2 H+ + indole-3-acetate + NADH  (mitochondrion)
   Genes: ALD4 [YOR374W]

465. aldehyde dehydrogenase (isoamyl alcohol, NAD) (arm) (arm_r_0180)
   3-methylbutanal + H+ + NADH -> pmet_r_0180  (mitochondrion)
   Genes: ADH4 [YGL256W] or ADH3 [YMR083W]

466. aldehyde dehydrogenase (isoamyl alcohol, NAD) (No1) (r_0180No1)
   3.0864e-07 holo_prot_P10127 + pmet_r_0180 -> isoamylol + NAD  (mitochondrion)
   Genes: ADH4 [YGL256W]

467. aldehyde dehydrogenase (isoamyl alcohol, NAD) (No2) (r_0180No2)
   3.1281e-05 holo_prot_P07246 + pmet_r_0180 -> isoamylol + NAD  (mitochondrion)
   Genes: ADH3 [YMR083W]

468. aldehyde dehydrogenase (isobutyl alcohol, NAD) (arm) (arm_r_0183)
   H+ + isobutyraldehyde + NADH -> pmet_r_0183  (mitochondrion)
   Genes: ADH4 [YGL256W] or ADH3 [YMR083W]

469. aldehyde dehydrogenase (isobutyl alcohol, NAD) (No1) (r_0183No1)
   3.0864e-07 holo_prot_P10127 + pmet_r_0183 -> isobutanol + NAD  (mitochondrion)
   Genes: ADH4 [YGL256W]

470. aldehyde dehydrogenase (isobutyl alcohol, NAD) (No2) (r_0183No2)
   3.1281e-05 holo_prot_P07246 + pmet_r_0183 -> isobutanol + NAD  (mitochondrion)
   Genes: ADH3 [YMR083W]

471. aldehyde dehydrogenase (phenylacetaldehyde, NAD) (arm) (arm_r_0185)
   H2O + NAD + phenylacetaldehyde -> pmet_r_0185  (cytoplasm)
   Genes: ALD3 [YMR169C] or ALD2 [YMR170C]

472. aldehyde dehydrogenase (phenylacetaldehyde, NAD) (No1) (r_0185No1)
   5.5556e-06 holo_prot_P54114 + pmet_r_0185 -> 2 H+ + NADH + phenylacetic acid  (cytoplasm)
   Genes: ALD3 [YMR169C]

473. aldehyde dehydrogenase (phenylacetaldehyde, NAD) (No2) (r_0185No2)
   8.7627e-06 holo_prot_P47771 + pmet_r_0185 -> 2 H+ + NADH + phenylacetic acid  (cytoplasm)
   Genes: ALD2 [YMR170C]

474. aldehyde dehydrogenase (tryptophol, NAD) (arm) (arm_r_0187)
   H+ + indol-3-ylacetaldehyde + NADH -> pmet_r_0187  (mitochondrion)
   Genes: ADH4 [YGL256W] or ADH3 [YMR083W]

475. aldehyde dehydrogenase (tryptophol, NAD) (No1) (r_0187No1)
   3.0864e-07 holo_prot_P10127 + pmet_r_0187 -> NAD + tryptophol  (mitochondrion)
   Genes: ADH4 [YGL256W]

476. aldehyde dehydrogenase (tryptophol, NAD) (No2) (r_0187No2)
   3.1281e-05 holo_prot_P07246 + pmet_r_0187 -> NAD + tryptophol  (mitochondrion)
   Genes: ADH3 [YMR083W]

477. Aminobutyraldehyde dehydrogenase (No1) (r_0201No1)
   4-aminobutanal + H2O + NAD + 3.9085e-06 holo_prot_P46367 -> gamma-aminobutyrate + 2 H+ + NADH  (mitochondrion)
   Genes: ALD4 [YOR374W]

478. C-5 sterol desaturase (No1) (r_0242No1)
   episterol + H+ + NADPH + oxygen + 0.018519 holo_prot_P32353 -> ergosta-5,7,24(28)-trien-3beta-ol + 2 H2O + NADP(+)  (cytoplasm)
   Genes: ERG3 [YLR056W]

479. catalase (No1) (r_0255No1)
   2 hydrogen peroxide + 3.268e-10 holo_prot_P06115 -> 2 H2O + oxygen  (cytoplasm)
   Genes: CTT1 [YGR088W]

480. catalase (No1) (r_0256No1)
   2 hydrogen peroxide [peroxisome] + 3.268e-10 holo_prot_P15202 [cytoplasm] -> 2 H2O [peroxisome] + oxygen [peroxisome]
   Genes: CTA1 [YDR256C]

481. cysteine synthase (arm) (arm_r_0312)
   hydrogen sulfide + O-acetyl-L-serine -> pmet_r_0312  (cytoplasm)
   Genes: MET17 [YLR303W] or MCY1 [YGR012W]

482. cysteine synthase (No1) (r_0312No1)
   1.1973e-06 holo_prot_P06106 + pmet_r_0312 -> acetate + H+ + L-cysteine  (cytoplasm)
   Genes: MET17 [YLR303W]

483. cystathionine gamma-synthase (No1) (r_0311No1)
   L-cysteine + O-acetyl-L-homoserine + 2.2957e-06 holo_prot_P47164 -> acetate + H+ + L-cystathionine  (cytoplasm)
   Genes: STR2 [YJR130C]

484. cystathionine b-lyase (arm) (arm_r_0308)
   H2O + L-cystathionine -> pmet_r_0308  (cytoplasm)
   Genes: IRC7 [YFR055W] or STR3 [YGL184C]

485. cystathionine b-lyase (No1) (r_0308No1)
   0.00030525 holo_prot_P43623 + pmet_r_0308 -> ammonium + L-homocysteine + pyruvate  (cytoplasm)
   Genes: IRC7 [YFR055W]

486. 5-methyltetrahydropteroyltriglutamate-homocysteine S-methyltransferase (No1) (r_0085No1)
   5-methyltetrahydropteroyltri-L-glutamic acid + L-homocysteine + 7.93651e-05 holo_prot_P05694 -> L-methionine + tetrahydropteroyltri-L-glutamic acid  (cytoplasm)
   Genes: MET6 [YER091C]

487. methionine adenosyltransferase (arm) (arm_r_0726)
   ATP + H2O + L-methionine -> pmet_r_0726  (cytoplasm)
   Genes: SAM2 [YDR502C] or SAM1 [YLR180W]

488. methionine adenosyltransferase (No1) (r_0726No1)
   3.1458 holo_prot_P19358 + pmet_r_0726 -> diphosphate + phosphate + S-adenosyl-L-methionine  (cytoplasm)
   Genes: SAM2 [YDR502C]

489. homocysteine S-methyltransferase (arm) (arm_r_0544)
   L-homocysteine + S-adenosyl-L-methionine -> pmet_r_0544  (cytoplasm)
   Genes: MHT1 [YLL062C] or SAM4 [YPL273W]

490. homocysteine S-methyltransferase (No1) (r_0544No1)
   0.00073099 holo_prot_Q12525 + pmet_r_0544 -> H+ + L-methionine + S-adenosyl-L-homocysteine  (cytoplasm)
   Genes: MHT1 [YLL062C]

491. homocysteine S-methyltransferase (No2) (r_0544No2)
   0.00073099 holo_prot_Q08985 + pmet_r_0544 -> H+ + L-methionine + S-adenosyl-L-homocysteine  (cytoplasm)
   Genes: SAM4 [YPL273W]

492. S-adenosyl-methionine delta-24-sterol-c-methyltransferase (No1) (r_0986No1)
   S-adenosyl-L-methionine + zymosterol + 0.025253 holo_prot_P25087 -> fecosterol + H+ + S-adenosyl-L-homocysteine  (cytoplasm)
   Genes: ERG6 [YML008C]

493. uroporphyrinogen methyltransferase (No1) (r_1082No1)
   2 S-adenosyl-L-methionine + uroporphyrinogen III + 7.3099e-06 holo_prot_P36150 -> H+ + precorrin-2 + 2 S-adenosyl-L-homocysteine  (cytoplasm)
   Genes: MET1 [YKR069W]

494. sirohydrochlorin dehydrogenase (No1) (r_0998No1)
   NAD + precorrin-2 + 1.2022e-05 holo_prot_P15807 -> H+ + NADH + sirohydrochlorin  (cytoplasm)
   Genes: MET8 [YBR213W]

495. sirohydrochlorin ferrochetalase (No1) (r_0999No1)
   iron(2+) + sirohydrochlorin + 1.2022e-05 holo_prot_P15807 -> 3 H+ + siroheme  (cytoplasm)
   Genes: MET8 [YBR213W]

496. methionine adenosyltransferase (No2) (r_0726No2)
   0.000476463 holo_prot_P10659 + pmet_r_0726 -> diphosphate + phosphate + S-adenosyl-L-methionine  (cytoplasm)
   Genes: SAM1 [YLR180W]

497. methionine synthase (No1) (r_0727No1)
   5-methyltetrahydrofolate + L-homocysteine + 7.93651e-05 holo_prot_P05694 -> H+ + L-methionine + THF  (cytoplasm)
   Genes: MET6 [YER091C]

498. cystathionine b-lyase (No2) (r_0308No2)
   0.00030525 holo_prot_P53101 + pmet_r_0308 -> ammonium + L-homocysteine + pyruvate  (cytoplasm)
   Genes: STR3 [YGL184C]

499. cysteine synthase (No2) (r_0312No2)
   1.1973e-06 holo_prot_P53206 + pmet_r_0312 -> acetate + H+ + L-cysteine  (cytoplasm)
   Genes: MCY1 [YGR012W]

500. formaldehyde dehydrogenase (No1) (r_0443No1)
   formaldehyde + glutathione + NAD + 0.00021701 holo_prot_P32771 -> H+ + NADH + S-formylglutathione  (cytoplasm)
   Genes: SFA1 [YDL168W]

501. glucan 1,4-alpha-glucosidase (No1) (r_0463No1)
   glycogen + H2O + 2.17354e-07 holo_prot_Q06625 -> D-glucose  (cytoplasm)
   Genes: GDB1 [YPR184W]

502. hexokinase (D-glucose:ATP) (arm) (arm_r_0534)
   ATP + D-glucose -> pmet_r_0534  (cytoplasm)
   Genes: NGK1 [YLR446W] or GLK1 [YCL040W] or HXK1 [YFR053C] or HXK2 [YGL253W]

503. hexokinase (D-glucose:ATP) (No1) (r_0534No1)
   0.00016633 holo_prot_Q06204 + pmet_r_0534 -> ADP + D-glucose 6-phosphate + H+  (cytoplasm)
   Genes: NGK1 [YLR446W]

504. hexokinase (D-glucose:ATP) (No2) (r_0534No2)
   1.0138e-06 holo_prot_P17709 + pmet_r_0534 -> ADP + D-glucose 6-phosphate + H+  (cytoplasm)
   Genes: GLK1 [YCL040W]

505. hexokinase (D-glucose:ATP) (No3) (r_0534No3)
   1.0138e-06 holo_prot_P04806 + pmet_r_0534 -> ADP + D-glucose 6-phosphate + H+  (cytoplasm)
   Genes: HXK1 [YFR053C]

506. hexokinase (D-glucose:ATP) (No4) (r_0534No4)
   2.1924e-06 holo_prot_P04807 + pmet_r_0534 -> ADP + D-glucose 6-phosphate + H+  (cytoplasm)
   Genes: HXK2 [YGL253W]

507. glutamate-5-semialdehyde dehydrogenase (No1) (r_0473No1)
   H+ + L-gamma-glutamyl phosphate + NADPH + 3.1271e-06 holo_prot_P54885 -> L-glutamic 5-semialdehyde + NADP(+) + phosphate  (cytoplasm)
   Genes: PRO2 [YOR323C]

508. glycerol-3-phosphate dehydrogenase (NAD) (No1) (r_0492No1)
   dihydroxyacetone phosphate + H+ + NADH + 2.4582e-06 holo_prot_P41911 -> glycerol 3-phosphate + NAD  (mitochondrion)
   Genes: GPD2 [YOL059W]

509. glycogen phosphorylase (No1) (r_0511No1)
   glycogen + phosphate + 5.5006e-06 holo_prot_P06738 -> D-glucose 1-phosphate  (cytoplasm)
   Genes: GPH1 [YPR160W]

510. GTP cyclohydrolase II (No1) (r_0525No1)
   GTP + 3 H2O + 6.43e-07 holo_prot_P38066 -> 2,5-diamino-4-hydroxy-6-(5-phosphoribosylamino)pyrimidine + diphosphate + formate + 2 H+  (cytoplasm)
   Genes: RIB1 [YBL033C]

511. hexokinase (D-fructose:ATP) (arm) (arm_r_0533)
   ATP + D-fructose -> pmet_r_0533  (cytoplasm)
   Genes: NGK1 [YLR446W] or HXK1 [YFR053C] or HXK2 [YGL253W]

512. hexokinase (D-fructose:ATP) (No1) (r_0533No1)
   4.4587e-06 holo_prot_Q06204 + pmet_r_0533 -> ADP + D-fructose 6-phosphate + H+  (cytoplasm)
   Genes: NGK1 [YLR446W]

513. hexokinase (D-fructose:ATP) (No2) (r_0533No2)
   1.0138e-06 holo_prot_P04806 + pmet_r_0533 -> ADP + D-fructose 6-phosphate + H+  (cytoplasm)
   Genes: HXK1 [YFR053C]

514. hexokinase (D-fructose:ATP) (No3) (r_0533No3)
   2.1924e-06 holo_prot_P04807 + pmet_r_0533 -> ADP + D-fructose 6-phosphate + H+  (cytoplasm)
   Genes: HXK2 [YGL253W]

515. hexokinase (D-mannose:ATP) (arm) (arm_r_0535)
   ATP + D-mannose -> pmet_r_0535  (cytoplasm)
   Genes: NGK1 [YLR446W] or HXK1 [YFR053C] or HXK2 [YGL253W]

516. hexokinase (D-mannose:ATP) (No1) (r_0535No1)
   4.4587e-06 holo_prot_Q06204 + pmet_r_0535 -> ADP + D-mannose 6-phosphate + H+  (cytoplasm)
   Genes: NGK1 [YLR446W]

517. hexokinase (D-mannose:ATP) (No2) (r_0535No2)
   1.0138e-06 holo_prot_P04806 + pmet_r_0535 -> ADP + D-mannose 6-phosphate + H+  (cytoplasm)
   Genes: HXK1 [YFR053C]

518. hexokinase (D-mannose:ATP) (No3) (r_0535No3)
   2.1924e-06 holo_prot_P04807 + pmet_r_0535 -> ADP + D-mannose 6-phosphate + H+  (cytoplasm)
   Genes: HXK2 [YGL253W]

519. isocitrate dehydrogenase (NADP+), peroxisomal (No1) (r_0661No1)
   isocitrate [peroxisome] + NADP(+) [peroxisome] + 4.7646e-06 holo_prot_P53982 [cytoplasm] -> 2-oxoglutarate [peroxisome] + CO2 [peroxisome] + NADPH [peroxisome]
   Genes: IDP3 [YNL009W]

520. L-allo-threonine aldolase (No1) (r_0675No1)
   L-allothreonine + 6.4599e-06 holo_prot_P37303 -> acetaldehyde + L-glycine  (cytoplasm)
   Genes: GLY1 [YEL046C]

521. L-hydroxyproline reductase (NADP) (No1) (r_0687No1)
   1-pyrroline-3-hydroxy-5-carboxylic acid + 2 H+ + NADPH + 4.0026e-07 holo_prot_P32263 -> L-proline + NADP(+)  (cytoplasm)
   Genes: PRO3 [YER023W]

522. L-threonine deaminase (arm) (arm_r_0693)
   L-threonine -> pmet_r_0693  (mitochondrion)
   Genes: ILV1 [YER086W] or CHA1 [YCL064C]

523. L-threonine deaminase (No1) (r_0693No1)
   9.6787e-07 holo_prot_P00927 + pmet_r_0693 -> 2-oxobutanoate + ammonium  (mitochondrion)
   Genes: ILV1 [YER086W]

524. 2-aceto-2-hydroxybutanoate synthase (arm) (arm_r_0016)
   2-oxobutanoate + H+ + pyruvate -> pmet_r_0016  (mitochondrion)
   Genes: (ILV6 [YCL009C] and ILV2 [YMR108W]) or ILV2 [YMR108W]

525. 2-aceto-2-hydroxybutanoate synthase (No1) (r_0016No1)
   1.7253e-05 holo_prot_P07342 + 1.7253e-05 holo_prot_P25605 + pmet_r_0016 -> (S)-2-acetyl-2-hydroxybutanoate + CO2  (mitochondrion)
   Genes: ILV6 [YCL009C] and ILV2 [YMR108W]

526. ketol-acid reductoisomerase (2-aceto-2-hydroxybutanoate) (No1) (r_0669No1)
   (S)-2-acetyl-2-hydroxybutanoate + H+ + NADPH + 0.00028345 holo_prot_P06168 -> (2R,3R)-2,3-dihydroxy-3-methylpentanoate + NADP(+)  (mitochondrion)
   Genes: ILV5 [YLR355C]

527. dihydroxy-acid dehydratase (2,3-dihydroxy-3-methylpentanoate) (No1) (r_0353No1)
   (2R,3R)-2,3-dihydroxy-3-methylpentanoate + 1.1111e-05 holo_prot_P39522 -> (S)-3-methyl-2-oxopentanoate + H2O  (mitochondrion)
   Genes: ILV3 [YJR016C]